Organism: Bradyrhizobium lablabi. Proteins placed by automatic annotation (unreviewed entries).

Member: fructose-bisphosphatase (EC 3.1.3.11); fructose-bisphosphate aldolase (EC 4.1.2.13). Genes: fbp (CQ14_18880, A0A0R3MG14)
  beta-D-fructose 1,6-bisphosphate + H2O = beta-D-fructose 6-phosphate + phosphate [RHEA:11064]
  beta-D-fructose 1,6-bisphosphate = D-glyceraldehyde 3-phosphate + dihydroxyacetone phosphate [RHEA:14729]
Member: triose-phosphate isomerase (EC 5.3.1.1). Genes: tpiA (CQ14_32265, A0A0R3MZS3), tpiA (SAMN05444159_7355, A0A1M7F1T6)
  D-glyceraldehyde 3-phosphate = dihydroxyacetone phosphate [RHEA:18585]
Member: phosphoenolpyruvate carboxykinase (ATP) (EC 4.1.1.49). Genes: pckA (CQ14_26955, A0A0R3N1F5), pckA (SAMN05444159_1674, A0A1M6MMY7), pckA (SAMN05444159_3281, A0A1M6SJP7)
  oxaloacetate + ATP = phosphoenolpyruvate + ADP + CO2 [RHEA:18617]

Pathway: gluconeogenesis (carbohydrate biosynthesis) in Bradyrhizobium lablabi.
